Organism: Gossypium hirsutum
Source: MapMan bin assignment (PLAZA 5.0)

Genes assigned to this bin (2):
- Gohir.A13G187100
- Gohir.D13G193900

MapMan bin: Chromatin organisation > post-translational histone modification > histone deacetylation > HD1 histone deacetylase family > class-III histone deacetylase
Identifier: 12.3.2.1.3
Parent bin: Chromatin organisation > post-translational histone modification > histone deacetylation > HD1 histone deacetylase family
